CEACAM6
Organism: Homo sapiens

Predicted complexes listed under this subunit:
1. CEACAM6, RHBDD1 [hu.MAP3]
2. C1QC, CEACAM6, RHBDD1 [hu.MAP3]
3. CEACAM6, CFAP58, ELOA2 [hu.MAP3]
4. BPI, CEACAM6, CFAP58, ELOA2 [hu.MAP3]
5. C1QC, CHI3L1, CEACAM6, RHBDD1 [hu.MAP3]
6. C1QC, CHI3L1, CEACAM6, OLFM4, RHBDD1 [hu.MAP3]
7. AZU1, CEACAM6, CFAP58, ELOA2, LRRC17 [hu.MAP3]
8. CEACAM5, CEACAM1, CEACAM6, CEACAM7 [CFinder, Compleat]
9. ELANE, PRTN3, CEACAM6, CFAP58, ELOA2, LRRC17 [hu.MAP3]